CTP biosynthesis via salvage pathway in Tissierella praeacuta DSM 18095

Class: Pyrimidine metabolism. Proteins placed by automatic annotation (unreviewed entries).

Sub-pathway: CTP from cytidine
Step 1 of 3: uridine/cytidine kinase (EC 2.7.1.48). Genes: udk (SAMN02745784_00224, A0A1M4SBC2)
  cytidine + ATP = CMP + ADP + H(+) [RHEA:24674]
  uridine + ATP = UMP + ADP + H(+) [RHEA:16825]
